7,8-dihydroneopterin triphosphate biosynthesis in Micromonospora radicis

Class: Cofactor biosynthesis. Proteins placed by automatic annotation (unreviewed entries).

Sub-pathway: 7,8-dihydroneopterin triphosphate from GTP
Step 1 of 1: GTP cyclohydrolase I (EC 3.5.4.16). Genes: folE (D2L64_25500, A0A418MN91)
  GTP + H2O = 7,8-dihydroneopterin 3'-triphosphate + formate + H(+) [RHEA:17473]
